Pyridoxine 5'-phosphate biosynthesis in Cohaesibacter celericrescens

Class: Cofactor biosynthesis. Proteins placed by automatic annotation (unreviewed entries).

Sub-pathway: pyridoxine 5'-phosphate from D-erythrose 4-phosphate
Step 4 of 5: 4-hydroxythreonine-4-phosphate dehydrogenase (EC 1.1.1.262). Genes: pdxA (C0081_08640, A0A2N5XSH8)
  4-(phosphooxy)-L-threonine + NAD(+) = 3-amino-2-oxopropyl phosphate + CO2 + NADH [RHEA:32275]
Step 5 of 5: pyridoxine 5'-phosphate synthase (EC 2.6.99.2). Genes: pdxJ (C0081_01200, A0A2N5XM24)
  3-amino-2-oxopropyl phosphate + 1-deoxy-D-xylulose 5-phosphate = pyridoxine 5'-phosphate + phosphate + 2 H2O + H(+) [RHEA:15265]
